PYCR3: predicted functional interactions
Reactome functional interaction network. Organism: Homo sapiens.

- PYCR3 has a predicted functional interaction (classifier score) with PYCR2 (0.93).